Organism: Mus musculus (translated from human by orthology)

Regulation collected from pathway and interaction resources:
Sp1 activates [this gene product] [SPIKE; PMID 18053794]
Sp1 induces transcription of [this gene product] [ExTRI, NTNU.Curated; PMID 18053794]
Trim28 (Transcription intermediary factor 1-beta) regulates transcription of [this gene product] [PAZAR; PMID 17542650]
Binding partners, no direction known: Ift172 [HPRD, SPIKE; PMID 10788441]; Isl1 [HINT, IntAct, Lit-BM-17; PMID 33961781, 20211142, 31515488, 26186194]; Isl2 [HINT, IntAct; PMID 27820671, 33961781]; Ldb1 [HINT, HuRI, IntAct; PMID 33961781, 32296183]; Orc6 [HuRI, IntAct; PMID 25416956, 31515488, 32296183]; Sh2d1a [HINT, IntAct; PMID 25910212, 25416956]; Yy1 [HuRI, IntAct; PMID 32296183]

Target: Lhx4
Identifier: P53776
Protein name: LIM/homeobox protein Lhx4